Pyridoxal 5'-phosphate salvage in Pseudomonas bharatica CSV86

Class: Cofactor metabolism. Proteins placed by automatic annotation (unreviewed entries).

Sub-pathway: pyridoxal 5'-phosphate from pyridoxal
Step 1 of 1: pyridoxal kinase (EC 2.7.1.35). Genes: pdxY (CSV86_025535, L1LXW5)
  pyridoxal + ATP = pyridoxal 5'-phosphate + ADP + H(+) [RHEA:10224]

Sub-pathway: pyridoxal 5'-phosphate from pyridoxine 5'-phosphate
Step 1 of 1: pyridoxal 5'-phosphate synthase (EC 1.4.3.5). Genes: pdxH (CSV86_002450, L1M270)
  pyridoxine 5'-phosphate + O2 = pyridoxal 5'-phosphate + H2O2 [RHEA:15149]
  pyridoxamine 5'-phosphate + O2 + H2O = pyridoxal 5'-phosphate + H2O2 + NH4(+) [RHEA:15817]
